Cyanoamino acid metabolism - Neurospora crassa
KEGG pathway ncr00460
Organism: Neurospora crassa (Eukaryotes > Fungi > Ascomycetes > Sordariomycetes)
The steps and any description are KEGG's general ones. This genome's genes are matched to them by orthology.
Class: Metabolism > Metabolism of other amino acids

## Reactions
- Hydrogen cyanide => Formamide. Formamide <=> Hydrogen cyanide + H2O (R01408, EC 4.2.1.66). Catalysed by cyanide hydratase: NCU04697.
- Formamide => Ammonia. Formamide + H2O <=> Formate + Ammonia (R00524, EC 3.5.1.49). Catalysed by formamidase: NCU02361.
- alpha-Aminopropiononitrile => Alanine. alpha-Aminopropiononitrile + 2 H2O <=> Alanine + Ammonia (R03542, EC 3.5.5.1). Catalysed by nitrilase: NCU00437, NCU01838, NCU05387.
- gamma-Amino-gamma-cyanobutanoate => Glutamate. gamma-Amino-gamma-cyanobutanoate + 2 H2O <=> Glutamate + Ammonia (R01887, EC 3.5.5.1). Catalysed by nitrilase: NCU00437, NCU01838, NCU05387.
- L-Asparagine => L-Aspartate. L-Asparagine + H2O <=> L-Aspartate + Ammonia (R00485, EC 3.5.1.1). Catalysed by L-asparaginase: NCU05624.
- 3-Cyano-L-alanine => gamma-Glutamyl-beta-cyanoalanine. 3-Cyano-L-alanine + L-Glutamate <=> gamma-Glutamyl-beta-cyanoalanine + H2O (R03970, EC 2.3.2.2). Catalysed by gamma-glutamyltranspeptidase / glutathione hydrolase: NCU01753, NCU04130.
- 3-Aminopropiononitrile => gamma-Glutamyl-beta-aminopropiononitrile. 3-Aminopropiononitrile + L-Glutamate <=> gamma-Glutamyl-beta-aminopropiononitrile + H2O (R03971, EC 2.3.2.2). Catalysed by gamma-glutamyltranspeptidase / glutathione hydrolase: NCU01753, NCU04130.
- Dhurrin => (S)-4-Hydroxymandelonitrile. Dhurrin + H2O <=> (S)-4-Hydroxymandelonitrile + beta-D-Glucose (R10035, EC 3.2.1.21). Catalysed by beta-glucosidase: gh1-1 (NCU00130); beta-glucosidase: gh3-1 (NCU03641), gh3-4 (NCU04952), gh3-5 (NCU05577), gh3-6 (NCU07487), gh3-2 (NCU08054), gh3-3 (NCU08755).
- Glycine <=> L-Serine. 5,10-Methylenetetrahydrofolate + Glycine + H2O <=> Tetrahydrofolate + L-Serine (R00945, EC 2.1.2.1). Catalysed by glycine hydroxymethyltransferase: for (NCU02274), NCU05805.
- Prunasin => Mandelonitrile. Prunasin + H2O <=> Mandelonitrile + D-Glucose (R02558, EC 3.2.1.21). Catalysed by beta-glucosidase: gh1-1; beta-glucosidase: gh3-1, gh3-4, gh3-5, gh3-6, gh3-2, gh3-3.
- Amygdalin => Prunasin. Prunasin + D-Glucose <=> Amygdalin + H2O (R02985, EC 3.2.1.21). Catalysed by beta-glucosidase: gh1-1; beta-glucosidase: gh3-1, gh3-4, gh3-5, gh3-6, gh3-2, gh3-3.
- Lotaustralin => (2R)-2-Hydroxy-2-methylbutanenitrile. Lotaustralin + H2O <=> (2R)-2-Hydroxy-2-methylbutanenitrile + beta-D-Glucose (R10039, EC 3.2.1.21). Catalysed by beta-glucosidase: gh1-1; beta-glucosidase: gh3-1, gh3-4, gh3-5, gh3-6, gh3-2, gh3-3.
- Linamarin => Acetone cyanohydrin. Linamarin + H2O <=> Acetone cyanohydrin + beta-D-Glucose (R10040, EC 3.2.1.21). Catalysed by beta-glucosidase: gh1-1; beta-glucosidase: gh3-1, gh3-4, gh3-5, gh3-6, gh3-2, gh3-3.
